Pathway: Bacterial secretion system - Moraxella catarrhalis 25239
KEGG pathway mcat03070
Organism: Moraxella catarrhalis 25239 (Prokaryotes > Bacteria > other Gammaproteobacteria > Moraxella)
Derived from the reference map by orthology, which does not show that the pathway is active here.
Class: Environmental Information Processing > Membrane transport

Gram-negative bacteria secrete a wide range of proteins whose functions include biogenesis of organelles, such as pilli and flagella, nutrient acquisition, virulence, and efflux of drugs and other toxins. Six distinct secretion systems have been shown to mediate protein export through the inner and outer membranes of Gram-negative bacteria. These pathways are highly conserved throughout the Gram-negative bacterial species. In Gram-positive bacteria, secreted proteins are commonly translocated across the single membrane by the Sec pathway or the two-arginine (Tat) pathway.

Genes
secD (MC25239_00998): secD protein [K03072]
secF (MC25239_00999): secF protein [K03074]
MC25239_00279: preprotein translocase subunit SecE [K03073]
secG (MC25239_01685): Preprotein translocase band 1 subunit [K03075]
secY (MC25239_01495): SecY protein [K03076]
MC25239_00997: hypothetical protein [K03210]
yidC (MC25239_00039): Oxa1Ec [K03217]
secA (MC25239_00239): secA protein [K03070; EC 7.4.2.8]
ftsY (MC25239_00923): Cell division protein FtsY [K03110]
secB (MC25239_01230): Protein-export protein secB [K03071]
ffh (MC25239_01305): p48 [K03106; EC 3.6.5.4]
tatA (MC25239_00164): Sec-independent protein translocase protein TatA [K03116]
tatB (MC25239_00163): Sec-independent protein translocase protein TatB [K03117]
tatC (MC25239_00162): Sec-independent protein translocase protein TatC [K03118]
